Organism: Triticum turgidum
Source: MapMan bin assignment (PLAZA 5.0)

Genes assigned to this bin (2):
- TRITD5Av1G019750
- TRITD5Bv1G020170

MapMan bin: Coenzyme metabolism > tetrapyrrol biosynthesis > protoporphyrin IX formation > protoporphyrinogen IX oxidase
Identifier: 7.12.4.3
Parent bin: Coenzyme metabolism > tetrapyrrol biosynthesis > protoporphyrin IX formation
